Pentose and glucuronate interconversions in Coprococcus comes ERR1022290
Subsystem of AGORA2 Coprococcus comes ERR1022290, a genome-scale metabolic model of Coprococcus comes ERR1022290, version 2.01. It holds 5 reactions and 4 genes.

reaction | equation | compartment | EC | gene rule | PMID
L-arabinitol:NADP oxidoreductase | L-arabinitol + Nicotinamide adenine dinucleotide phosphate <-> L-arabinose + proton + Nicotinamide adenine dinucleotide phosphate - reduced | cytosol | 1.1.1.21 | ERR1022290.contigs.RAST.CDS.2468 | -
L-arabinose isomerase | L-arabinose <-> L-Ribulose | cytosol | 5.3.1.4 | ERR1022290.contigs.RAST.CDS.170 | -
Mannonate oxidoreductase | D-Mannonate + Nicotinamide adenine dinucleotide <-> D-Fructuronate + proton + Nicotinamide adenine dinucleotide - reduced | cytosol | 1.1.1.57 | ERR1022290.contigs.RAST.CDS.1073 | -
L-ribulose-phosphate 4-epimerase | L-Ribulose 5-phosphate <-> D-xylulose 5-phosphate(2-) | cytosol | 5.1.3.4 | ERR1022290.contigs.RAST.CDS.171 | -
xylose isomerase | aldehydo-D-xylose <-> D-xylulose | cytosol | 5.3.1.5 | - | -